Photosynthesis > photophosphorylation > ATP synthase complex > membrane CF0 subcomplex > subunit a
Capsicum annuum, MapMan bin assignment (PLAZA 5.0)

Identifier: 1.1.9.1.1
Parent bin: Photosynthesis > photophosphorylation > ATP synthase complex > membrane CF0 subcomplex

Genes assigned to this bin (7):
CAN.G993.7 CAN.G229.14 CAN.G517.19 CAN.G63.18 CAN.G1185.18 CAN.G386.26 CAN.G201.5
